# RNA processing > pre-mRNA splicing > U1/U2/U4/U5-associated Sm accessory ribonucleoprotein complex > component Sm-F

Organism: Magnolia biondii
Source: MapMan bin assignment (PLAZA 5.0)

Genes assigned to this bin (1):
- MBI16_g10450_MAGBIO

Identifier: 16.2.2.6
Parent bin: RNA processing > pre-mRNA splicing > U1/U2/U4/U5-associated Sm accessory ribonucleoprotein complex
